Glycolysis / Gluconeogenesis - Pseudodesulfovibrio piezophilus
KEGG pathway dpi00010
Organism: Pseudodesulfovibrio piezophilus (Prokaryotes > Bacteria > Thermodesulfobacteriota > Pseudodesulfovibrio)
The steps and any description are KEGG's general ones. This genome's genes are matched to them by orthology.
Class: Metabolism > Carbohydrate metabolism

Glycolysis is the process of converting glucose into pyruvate and generating small amounts of ATP (energy) and NADH (reducing power). It is a central pathway that produces important precursor metabolites: six-carbon compounds of glucose-6P and fructose-6P and three-carbon compounds of glycerone-P, glyceraldehyde-3P, glycerate-3P, phosphoenolpyruvate, and pyruvate. Acetyl-CoA, another important precursor metabolite, is produced by oxidative decarboxylation of pyruvate. When the enzyme genes of this pathway are examined in completely sequenced genomes, the reaction steps of three-carbon compounds from glycerone-P to pyruvate form a conserved core module, which is found in almost all organisms and which sometimes contains operon structures in bacterial genomes. Gluconeogenesis is a synthesis pathway of glucose from noncarbohydrate precursors. It is essentially a reversal of glycolysis with minor variations of alternative paths.

Glycolysis (Embden-Meyerhof pathway), glucose => pyruvate (module M00001, complete in this genome):
Step 1: alpha-D-Glucose => alpha-D-Glucose 6-phosphate. ATP + alpha-D-Glucose <=> ADP + alpha-D-Glucose 6-phosphate (R01786, EC 2.7.1.2). Catalysed by glucokinase: BN4_10227.
Step 2: alpha-D-Glucose 6-phosphate <=> D-Fructose 6-phosphate (R13199, EC 5.3.1.9). Catalysed by glucose-6-phosphate isomerase: BN4_11922.
Step 3: D-Fructose 6-phosphate => D-Fructose 1,6-bisphosphate. ATP + D-Fructose 6-phosphate <=> ADP + D-Fructose 1,6-bisphosphate (R00756, EC 2.7.1.11). Catalysed by 6-phosphofructokinase 1: PFK (BN4_11887), PFK (BN4_12219).
Step 4: D-Fructose 1,6-bisphosphate <=> Glycerone phosphate + D-Glyceraldehyde 3-phosphate (R01068, EC 4.1.2.13). Catalysed by fructose-bisphosphate aldolase, class II: BN4_12742; fructose-bisphosphate aldolase, class I: BN4_12355; fructose-bisphosphate aldolase / 2-amino-3,7-dideoxy-D-threo-hept-6-ulosonate synthase: BN4_10049, BN4_11436.
Step 5: Glycerone phosphate <=> D-Glyceraldehyde 3-phosphate. D-Glyceraldehyde 3-phosphate <=> Glycerone phosphate (R01015, EC 5.3.1.1). Catalysed by triosephosphate isomerase (TIM): tpiA (BN4_10448).
Step 6: D-Glyceraldehyde 3-phosphate <=> 3-Phospho-D-glyceroyl phosphate. D-Glyceraldehyde 3-phosphate + Orthophosphate + NAD+ <=> 3-Phospho-D-glyceroyl phosphate + NADH + H+ (R01061, EC 1.2.1.12). Catalysed by glyceraldehyde 3-phosphate dehydrogenase (phosphorylating): gap (BN4_10486).
Step 7: 3-Phospho-D-glyceroyl phosphate <=> 3-Phospho-D-glycerate. ATP + 3-Phospho-D-glycerate <=> ADP + 3-Phospho-D-glyceroyl phosphate (R01512, EC 2.7.2.3). Catalysed by phosphoglycerate kinase: pgk (BN4_10447).
Step 8: 3-Phospho-D-glycerate <=> 2-Phospho-D-glycerate. 2-Phospho-D-glycerate <=> 3-Phospho-D-glycerate (R01518, EC 5.4.2.11, 5.4.2.12). Catalysed by 2,3-bisphosphoglycerate-dependent phosphoglycerate mutase: gpmA (BN4_10103); 2,3-bisphosphoglycerate-independent phosphoglycerate mutase: gpmI (BN4_10347); 2,3-bisphosphoglycerate-independent phosphoglycerate mutase: apgM (BN4_10242), BN4_20389.
Step 9: 2-Phospho-D-glycerate <=> Phosphoenolpyruvate. 2-Phospho-D-glycerate <=> Phosphoenolpyruvate + H2O (R00658, EC 4.2.1.11). Catalysed by enolase 1/2/3: eno (BN4_11819).
Step 10: Phosphoenolpyruvate => Pyruvate. ATP + Pyruvate <=> ADP + Phosphoenolpyruvate (R00200, EC 2.7.1.40). Catalysed by pyruvate kinase: pyk (BN4_11590).

Pyruvate oxidation, pyruvate => acetyl-CoA (module M00307, complete in this genome):
Step 1: Pyruvate + Thiamin diphosphate => 2-(alpha-Hydroxyethyl)thiamine diphosphate. Reaction R00014. No gene is listed for this step.
Step 2: 2-(alpha-Hydroxyethyl)thiamine diphosphate + Enzyme N6-(lipoyl)lysine => [Dihydrolipoyllysine-residue acetyltransferase] S-acetyldihydrolipoyllysine + Thiamin diphosphate. Reaction R03270. No gene is listed for this step.
Step 3: [Dihydrolipoyllysine-residue acetyltransferase] S-acetyldihydrolipoyllysine <=> Acetyl-CoA + Enzyme N6-(dihydrolipoyl)lysine. Acetyl-CoA + Enzyme N6-(dihydrolipoyl)lysine <=> CoA + [Dihydrolipoyllysine-residue acetyltransferase] S-acetyldihydrolipoyllysine (R02569, EC 2.3.1.12). Catalysed by pyruvate dehydrogenase E2 component (dihydrolipoyllysine-residue acetyltransferase): pdhC (BN4_20348).
  Alternative to steps 1-3: Pyruvate => Acetyl-CoA. Pyruvate + CoA + NAD+ <=> Acetyl-CoA + CO2 + NADH + H+ (R00209, EC 1.2.1.104). Catalysed by dihydrolipoyl dehydrogenase: BN4_10787; pyruvate dehydrogenase E2 component (dihydrolipoyllysine-residue acetyltransferase): pdhC. Alternatively: 2 Reduced ferredoxin + Acetyl-CoA + CO2 + 2 H+ <=> 2 Oxidized ferredoxin + Pyruvate + CoA (R01196, EC 1.2.7.1, 1.2.7.11). Catalysed by 2-oxoglutarate/2-oxoacid ferredoxin oxidoreductase subunit alpha: BN4_10251, korA (BN4_10604), vorB (BN4_12204); 2-oxoglutarate/2-oxoacid ferredoxin oxidoreductase subunit beta: BN4_10252, korB (BN4_10603), BN4_12203; pyruvate-ferredoxin/flavodoxin oxidoreductase: nifJ (BN4_10594), nifJ (BN4_20322). Alternatively: Pyruvate + CoA + Oxidized flavodoxin <=> Acetyl-CoA + CO2 + Reduced flavodoxin (R10866, EC 1.2.8.1). Catalysed by pyruvate-ferredoxin/flavodoxin oxidoreductase: nifJ.
Step 4: Enzyme N6-(dihydrolipoyl)lysine <=> Enzyme N6-(lipoyl)lysine. Enzyme N6-(dihydrolipoyl)lysine + NAD+ <=> Enzyme N6-(lipoyl)lysine + NADH + H+ (R07618, EC 1.8.1.4). Catalysed by dihydrolipoyl dehydrogenase: BN4_10787.

Further reactions:
  D-Fructose 1,6-bisphosphate => D-Fructose 6-phosphate. D-Fructose 1,6-bisphosphate + H2O <=> D-Fructose 6-phosphate + Orthophosphate (R00762, EC 3.1.3.11). Catalysed by fructose-1,6-bisphosphatase II: yggF (BN4_12508); fructose-1,6-bisphosphatase I: fbp (BN4_10317).
  alpha-D-Glucose <=> beta-D-Glucose (R01602, EC 5.1.3.3). Catalysed by aldose 1-epimerase: Galm (BN4_11548).
  beta-D-Glucose => beta-D-Glucose 6-phosphate. ATP + beta-D-Glucose <=> ADP + beta-D-Glucose 6-phosphate (R01600, EC 2.7.1.2). Catalysed by glucokinase: BN4_10227.
  alpha-D-Glucose 6-phosphate <=> beta-D-Glucose 6-phosphate (R02739, EC 5.3.1.9). Catalysed by glucose-6-phosphate isomerase: BN4_11922.
  alpha-D-Glucose 6-phosphate <=> beta-D-Fructose 6-phosphate (R02740, EC 5.3.1.9). Catalysed by glucose-6-phosphate isomerase: BN4_11922.
  Pyruvate <=> Phosphoenolpyruvate. ATP + Pyruvate + H2O <=> AMP + Phosphoenolpyruvate + Orthophosphate (R00199, EC 2.7.9.2). Catalysed by pyruvate, water dikinase: BN4_10420, BN4_10697, BN4_20024, BN4_20088.
  Acetyl-CoA => Acetate. ATP + Acetate + CoA <=> ADP + Acetyl-CoA + Orthophosphate (R00229, EC 6.2.1.13). Catalysed by acetate---CoA ligase (ADP-forming): BN4_11097, BN4_11928.
  Acetate => Acetyl-CoA. ATP + Acetate + CoA <=> AMP + Diphosphate + Acetyl-CoA (R00235, EC 6.2.1.1). Catalysed by acetyl-CoA synthetase: acsA (BN4_12054), acsA (BN4_12384), Acsm (BN4_12584).
  Ethanol <=> Acetaldehyde. Ethanol + NAD+ <=> Acetaldehyde + NADH + H+ (R00754, EC 1.1.1.1). Catalysed by alcohol dehydrogenase: yiaY (BN4_11857).
  D-Glucose 1-phosphate <=> alpha-D-Glucose 6-phosphate (R00959, EC 5.4.2.2). Catalysed by phosphoglucomutase: celB (BN4_11013); phosphomannomutase / phosphoglucomutase: algC (BN4_12456).

Modules complete in this genome:
  Glycolysis, core module involving three-carbon compounds (M00002)
  Glycolysis (Embden-Meyerhof pathway), glucose => pyruvate (M00001)
  Pyruvate oxidation, pyruvate => acetyl-CoA (M00307)
